Riboflavin biosynthesis in Nakamurella flava

Class: Cofactor biosynthesis. Proteins placed by automatic annotation (unreviewed entries).

Sub-pathway: 2-hydroxy-3-oxobutyl phosphate from D-ribulose 5-phosphate
Step 1 of 1: 3,4-dihydroxy-2-butanone-4-phosphate synthase (EC 4.1.99.12); GTP cyclohydrolase II (EC 3.5.4.25). Genes: ribBA (FDO65_15730, A0A4U6QFT8)
  D-ribulose 5-phosphate = (2S)-2-hydroxy-3-oxobutyl phosphate + formate + H(+) [RHEA:18457]
  GTP + 4 H2O = 2,5-diamino-6-hydroxy-4-(5-phosphoribosylamino)-pyrimidine + formate + 2 phosphate + 3 H(+) [RHEA:23704]

Sub-pathway: 5-amino-6-(D-ribitylamino)uracil from GTP
Step 1 of 4: GTP cyclohydrolase II (EC 3.5.4.25). Genes: ribA (FDO65_16555, A0A4U6QCR8)
  GTP + 4 H2O = 2,5-diamino-6-hydroxy-4-(5-phosphoribosylamino)-pyrimidine + formate + 2 phosphate + 3 H(+) [RHEA:23704]
Step 2 of 4: diaminohydroxyphosphoribosylaminopyrimidine deaminase (EC 3.5.4.26); 5-amino-6-(5-phosphoribosylamino)uracil reductase (EC 1.1.1.193). Genes: ribD (FDO65_12975, A0A4U6QFM7)
  2,5-diamino-6-hydroxy-4-(5-phosphoribosylamino)-pyrimidine + H2O + H(+) = 5-amino-6-(5-phospho-D-ribosylamino)uracil + NH4(+) [RHEA:21868]
  5-amino-6-(5-phospho-D-ribitylamino)uracil + NADP(+) = 5-amino-6-(5-phospho-D-ribosylamino)uracil + NADPH + H(+) [RHEA:17845]

Sub-pathway: riboflavin from 2-hydroxy-3-oxobutyl phosphate and 5-amino-6-(D-ribitylamino)uracil
Step 1 of 2: 6,7-dimethyl-8-ribityllumazine synthase (EC 2.5.1.78). Genes: ribH (FDO65_15735, A0A4U6QFP3)
  (2S)-2-hydroxy-3-oxobutyl phosphate + 5-amino-6-(D-ribitylamino)uracil = 6,7-dimethyl-8-(1-D-ribityl)lumazine + phosphate + 2 H2O + H(+) [RHEA:26152]
